Organism: Epichloe festucae Fl1. Proteins placed by automatic annotation (unreviewed entries).

Sub-pathway: (R)-pantoate from 3-methyl-2-oxobutanoate
Step 1 of 2: 3-methyl-2-oxobutanoate hydroxymethyltransferase (EC 2.1.2.11). Genes: C2857_006888 (A0A7S9PUS9)
  (6R)-5,10-methylene-5,6,7,8-tetrahydrofolate + 3-methyl-2-oxobutanoate + H2O = 2-dehydropantoate + (6S)-5,6,7,8-tetrahydrofolate [RHEA:11824]

Sub-pathway: (R)-pantothenate from (R)-pantoate and beta-alanine
Step 1 of 1: pantoate--beta-alanine ligase (AMP-forming) (EC 6.3.2.1). Genes: C2857_003095 (A0A7S9KUN5)
  (R)-pantoate + beta-alanine + ATP = (R)-pantothenate + AMP + diphosphate + H(+) [RHEA:10912]

Pathway: (R)-pantothenate biosynthesis (cofactor biosynthesis) in Epichloe festucae Fl1.
